Organism: Rattus norvegicus (translated from human by orthology)
Evidence: text mining, prediction, high-throughput screens or automatic expansion of pathway diagrams; not curated as such by hand

Text-mined or predicted regulation:
1. Transcription factors without a cited paper, each regulates transcription of [this gene product]: E2f4 [ARACNe-GTEx, PAZAR, DoRothEA confidence D]; Ets1, Tfap2c [PAZAR, DoRothEA confidence D]; Snapc4 [ReMap, DoRothEA confidence D]

Target: Naxe
Identifier: B0BNM1
Protein name: NAD(P)H-hydrate epimerase